Organism: Pelistega indica. Proteins placed by automatic annotation (unreviewed entries).

Sub-pathway: (R)-lactate from methylglyoxal
Step 1 of 2: lactoylglutathione lyase (EC 4.4.1.5). Genes: V757_08020 (V8G269)
  (R)-S-lactoylglutathione = methylglyoxal + glutathione [RHEA:19069]
Step 2 of 2: hydroxyacylglutathione hydrolase (EC 3.1.2.6). Genes: gloB (V757_06035, V8G6H2)
  an S-(2-hydroxyacyl)glutathione + H2O = a 2-hydroxy carboxylate + glutathione + H(+) [RHEA:21864]

Pathway: methylglyoxal degradation (secondary metabolite metabolism) in Pelistega indica.
